Cysteine biosynthesis in Methanobacterium lacus AL-21

Genome GCF_000191585.1 (Euryarchaeota); 2 of 8 orthologous groups present.

- CysE, Serine acetyltransferase (COG1045; EC 2.3.1.30): METBO_RS05905 (WP_013644773.1, 237 aa)
  L-serine + acetyl-CoA = O-acetyl-L-serine + CoA
- CysK, Cysteine synthase (COG0031; EC 2.5.1.47): METBO_RS05910 (WP_013644774.1, 328 aa)
  O-acetyl-L-serine + hydrogen sulfide = L-cysteine + acetate
Not found in this genome: CysN (COG2895), MET3 (COG2046), CysC (COG0529), CysH (COG0175), CysJ (COG0369), CysI (COG0155)
